Organism: Hypericibacter adhaerens R5959, genome GCF_008728835.1 (Alphaproteobacteria); 9 of 9 orthologous groups of one pathway present.

- LpxA, Acyl-[acyl carrier protein]--UDP-N-acetylglucosamine O-acyltransferase (COG1043; EC 2.3.1.129): FRZ61_RS11285 (WP_151117603.1, 267 aa)
  a (3R)-hydroxyacyl-[ACP] + UDP-N-acetyl-alpha-D-glucosamine = a UDP-3-O-[(3R)-3-hydroxyacyl]-N-acetyl-alpha-D-glucosamine + holo-[ACP]
- LpxC, UDP-3-O-acyl-N-acetylglucosamine deacetylase (COG0774; EC 3.5.1.108): FRZ61_RS05650 (WP_151115587.1, 308 aa)
  a UDP-3-O-[(3R)-3-hydroxyacyl]-N-acetyl-alpha-D-glucosamine + H2O = a UDP-3-O-[(3R)-3-hydroxyacyl]-alpha-D-glucosamine + acetate
- LpxD, UDP-3-O-[3-hydroxymyristoyl] glucosamine N-acyltransferase (COG1044; EC 2.3.1.191): FRZ61_RS08215 (WP_151116476.1, 371 aa)
  a UDP-3-O-[(3R)-3-hydroxyacyl]-alpha-D-glucosamine + a (3R)-hydroxyacyl-[ACP] = a UDP-2-N,3-O-bis[(3R)-3-hydroxyacyl]-alpha-D-glucosamine + holo-[ACP] + H(+)
- LpxB, Lipid A disaccharide synthetase (COG0763; EC 2.4.1.182): FRZ61_RS11275 (WP_225309213.1, 400 aa)
  a lipid X + a UDP-2-N,3-O-bis[(3R)-3-hydroxyacyl]-alpha-D-glucosamine = a lipid A disaccharide + UDP + H(+)
- LpxK, Tetraacyldisaccharide-1-P 4'-kinase (Lipid A 4'-kinase) (COG1663; EC 2.7.1.130): FRZ61_RS03715 (WP_151115040.1, 324 aa)
  a lipid A disaccharide + ATP = a lipid IVA + ADP + H(+)
- KdsA, 3-deoxy-D-manno-octulosonic acid (KDO) 8-phosphate synthase (COG2877; EC 2.5.1.55): FRZ61_RS11130 (WP_151117535.1, 276 aa)
  D-arabinose 5-phosphate + phosphoenolpyruvate + H2O = 3-deoxy-alpha-D-manno-2-octulosonate-8-phosphate + phosphate
- KdsB, CMP-2-keto-3-deoxyoctulosonic acid synthetase (COG1212; EC 2.7.7.38): FRZ61_RS02335 (WP_151114786.1, 263 aa)
  3-deoxy-alpha-D-manno-oct-2-ulosonate + CTP = CMP-3-deoxy-beta-D-manno-octulosonate + diphosphate
- KdtA, 3-deoxy-D-manno-octulosonic-acid transferase (COG1519; EC 2.4.99.12;EC 2.4.99.13): FRZ61_RS03720 (WP_151115041.1, 434 aa)
  a lipid IVA + CMP-3-deoxy-beta-D-manno-octulosonate = an alpha-Kdo-(2->6)-lipid IVA + CMP + H(+); an alpha-Kdo-(2->6)-lipid IVA + CMP-3-deoxy-beta-D-manno-octulosonate = an alpha-Kdo-(2->4)-alpha-Kdo-(2->6)-lipid IVA + CMP + H(+)
- LpxP, Palmitoleoyl-ACP: Kdo2-lipid-IV acyltransferase (COG1560; EC 2.3.1.242): FRZ61_RS12435 (WP_191909427.1, 307 aa)
  (9Z)-hexadecenoyl-[ACP] + alpha-Kdo-(2->4)-alpha-Kdo-(2->6)-lipid IVA (E. coli) = (9Z)-hexadecenoyl-(Kdo)2-lipid IVA (E. coli) + holo-[ACP]

Pathway or system: Lipid A biosynthesis.
